Mismatch repair - Butyrivibrio fibrisolvens
KEGG pathway bfi03430
Organism: Butyrivibrio fibrisolvens (Prokaryotes > Bacteria > Clostridia > Butyrivibrio)
Projected from a reference pathway through KEGG orthologs, so not all of it need apply to this organism.
Class: Genetic Information Processing > Replication and repair

Genes
CIY_19590: DNA mismatch repair protein MutS [K03555]
CIY_03850: MutS domain V. [K07456]
CIY_19580: DNA mismatch repair protein MutL [K03572]
CIY_07950: Superfamily I DNA and RNA helicases [K03657; EC 5.6.2.4]
CIY_21420: Superfamily I DNA and RNA helicases [K03657; EC 5.6.2.4]
CIY_30030: Superfamily I DNA and RNA helicases [K03657; EC 5.6.2.4]
CIY_16550: exodeoxyribonuclease VII, large subunit [K03601; EC 3.1.11.6]
CIY_16560: Exonuclease VII small subunit. [K03602; EC 3.1.11.6]
CIY_33580: single-stranded-DNA-specific exonuclease RecJ [K07462; EC 3.1.-.-]
CIY_30120: single-strand binding protein [K03111]
CIY_25050: DNA polymerase III catalytic subunit, DnaE type [K02337; EC 2.7.7.7]
CIY_20750: DNA polymerase III catalytic subunit, PolC type [K03763; EC 2.7.7.7]
CIY_30580: DNA polymerase III, beta subunit [K02338; EC 2.7.7.7]
CIY_29430: DNA polymerase III, subunits gamma and tau [K02343; EC 2.7.7.7]
CIY_21630: DNA polymerase III, delta subunit [K02340; EC 2.7.7.7]
CIY_30210: DNA polymerase III, gamma/tau subunits [K02341; EC 2.7.7.7]
CIY_16070: DNA ligase, NAD-dependent [K01972; EC 6.5.1.2]
